Organism: Flagellimonas flava. Proteins placed by automatic annotation (unreviewed entries).

Sub-pathway: CMP-3-deoxy-D-manno-octulosonate from 3-deoxy-D-manno-octulosonate and CTP
Step 1 of 1: 3-deoxy-manno-octulosonate cytidylyltransferase (EC 2.7.7.38). Genes: kdsB (SAMN04488116_3085, A0A1M5P5N7)
  3-deoxy-alpha-D-manno-oct-2-ulosonate + CTP = CMP-3-deoxy-beta-D-manno-octulosonate + diphosphate [RHEA:23448]

Pathway: CMP-3-deoxy-D-manno-octulosonate biosynthesis (nucleotide-sugar biosynthesis) in Flagellimonas flava.
